Carbohydrate-active enzymes of one genome, by CAZy family (locus or protein name [GenBank protein]).
Glycoside Hydrolases (GH) in 78 proteins; GlycosylTransferases (GT) in 40 proteins; Polysaccharide Lyases (PL) in 3 proteins; Carbohydrate Esterases (CE) in 7 proteins; Carbohydrate-Binding Modules (CBM) in 15 proteins

GH2
  ATY45_14510 [AOS15533.1]
  ATY45_03835 [AOS13788.1]
  ATY45_14260 (fragment) [AOS15489.1]
GH3
  ATY45_02815 [AOS13621.1]
  ATY45_14515 [AOS15534.1]
  ATY45_10640 [AOS17081.1]
  ATY45_01600 [AOS16908.1]
  ATY45_10665 [AOS17083.1]
  ATY45_14115 [AOS17141.1]
GH5
  ATY45_22095 [AOS16769.1]
  ATY45_22100 [AOS16770.1]
  ATY45_22090 [AOS16768.1]
GH5+CBM2
  ATY45_03375 [AOS16942.1]
GH5+CBM63
  ATY45_03275 [AOS13696.1]
GH6
  ATY45_03280 [AOS13697.1]
GH10
  ATY45_01560 (fragment) [AOS13411.1]
  ATY45_01565 (fragment) [AOS13412.1]
  ATY45_01570 [AOS13413.1]
GH12
  ATY45_17815 [AOS17204.1]
GH13
  ATY45_17750 [AOS16072.1]
  ATY45_00805 [AOS13290.1]
  ATY45_00515 [AOS13241.1]
  ATY45_00800 [AOS13289.1]
GH15
  ATY45_15235 [AOS15655.1]
  ATY45_21165 [AOS16625.1]
GH16
  ATY45_16625 (fragment) [AOS15881.1]
GH18
  ATY45_14500 [AOS15531.1]
GH20
  ATY45_14505 [AOS15532.1]
GH23
  ATY45_09410 [AOS14697.1]
  ATY45_19235 [AOS17226.1]
GH23+CBM50
  ATY45_18030 [AOS16116.1]
  ATY45_06860 [AOS14278.1]
GH28
  ATY45_09740 [AOS17067.1]
GH29
  ATY45_14495 [AOS15530.1]
GH29+CBMnc+CBM32
  ATY45_14270 [AOS15491.1]
GH30
  ATY45_05060 [AOS13995.1]
GH31
  ATY45_08645 [AOS14572.1]
GH33
  ATY45_14605 [AOS15549.1]
GH35
  ATY45_07570 (fragment) [AOS14394.1]
  ATY45_07565 (fragment) [AOS14393.1]
  ATY45_14580 [AOS15546.1]
  ATY45_07555 (fragment) [AOS14391.1]
GH37
  ATY45_03315 (TreA) [AOS13703.1]
GH43
  ATY45_01540 [AOS13407.1]
  ATY45_07605 [AOS14400.1]
  ATY45_22295 [AOS16803.1]
GH43+CBM91
  ATY45_01605 [AOS16909.1]
GH51
  ATY45_16615 [AOS15879.1]
GH53
  ATY45_02400 (fragment) [AOS13545.1]
GH67
  ATY45_01620 [AOS13421.1]
GH73
  ATY45_12360 (FlgJ) [AOS15168.1]
GH77
  ATY45_00510 [AOS13240.1]
GH84
  ATY45_00875 [AOS13302.1]
GH89
  ATY45_03840 [AOS13789.1]
GH92
  ATY45_14575 [AOS15545.1]
GH94
  ATY45_21825 [AOS17278.1]
GH95
  ATY45_08655 (fragment) [AOS14574.1]
  ATY45_08650 (fragment) [AOS14573.1]
GH98+CBM35
  ATY45_04530 [AOS13904.1]
GH103
  ATY45_03675 [AOS13760.1]
  ATY45_22070 [AOS16765.1]
GH104
  ATY45_08525 (fragment) [AOS14554.1]
GH115
  ATY45_21820 [AOS16728.1]
GH121
  ATY45_07600 [AOS14399.1]
GH125
  ATY45_14570 [AOS15544.1]
GH144
  ATY45_11825 [AOS15078.1]
GH146
  ATY45_07635 [AOS14404.1]
GH158
  ATY45_04390 [AOS16961.1]
GH186
  ATY45_00995 [AOS13322.1]
GHnc
  ATY45_00425 [AOS13226.1]
  ATY45_18940 [AOS16253.1]
  ATY45_03680 [AOS13761.1]
GT1
  ATY45_13425 (fragment) [AOS15345.1]
GT2
  ATY45_03415 [AOS13719.1]
  ATY45_08230 [AOS14506.1]
  ATY45_14370 [AOS15507.1]
  ATY45_19990 [AOS16433.1]
  ATY45_03880 [AOS13797.1]
  ATY45_19045 [AOS16273.1]
  ATY45_20465 [AOS16505.1]
  ATY45_21195 [AOS16628.1]
  ATY45_20975 [AOS16590.1]
GT2+GT2
  ATY45_12465 [AOS15189.1]
GT2+GTnc
  ATY45_14725 [AOS15570.1]
GT4
  ATY45_18775 [AOS16229.1]
  ATY45_08260 [AOS14510.1]
  ATY45_18185 [AOS16134.1]
  ATY45_08265 [AOS14511.1]
  ATY45_19420 (fragment) [AOS16338.1]
  ATY45_07320 [AOS14356.1]
GT5
  ATY45_00495 [AOS13237.1]
GT9
  ATY45_17925 [AOS16099.1]
GT19
  ATY45_13670 [AOS17132.1]
GT20
  ATY45_15240 [AOS15656.1]
GT25
  ATY45_02995 [AOS13651.1]
GT26
  ATY45_07345 [AOS14361.1]
GT28
  ATY45_04320 [AOS13867.1]
GT30
  ATY45_18760 [AOS16226.1]
GT32
  ATY45_10020 [AOS14793.1]
GT41
  ATY45_05105 [AOS14003.1]
GT51
  ATY45_14375 [AOS15508.1]
  ATY45_17465 [AOS16025.1]
  ATY45_14720 [AOS15569.1]
GT70
  ATY45_07335 [AOS14359.1]
GT94
  ATY45_07325 [AOS14357.1]
GT119
  ATY45_04315 [AOS13866.1]
  ATY45_03615 [AOS13753.1]
GT121
  ATY45_20470 [AOS16506.1]
  ATY45_18770 [AOS16228.1]
GTnc
  ATY45_04070 [AOS13825.1]
  ATY45_19070 [AOS16278.1]
PL1
  ATY45_19230 [AOS16304.1]
PL4
  ATY45_17810 [AOS16082.1]
PL9
  ATY45_11335 (fragment) [AOS14998.1]
CE4
  ATY45_01870 [AOS13466.1]
CE4+GH153
  ATY45_03885 [AOS13798.1]
CE8
  ATY45_12935 [AOS15270.1]
CE9
  ATY45_03870 [AOS13795.1]
CE11
  ATY45_04350 [AOS13873.1]
CE12
  ATY45_22190 (fragment) [AOS16785.1]
CE20
  ATY45_01615 [AOS13420.1]
CBM48+GH13
  ATY45_00505 [AOS13239.1]
  ATY45_00525 [AOS13243.1]
  ATY45_00795 [AOS13288.1]
  ATY45_06480 [AOS14218.1]
  ATY45_00500 [AOS13238.1]
CBM50
  ATY45_08405 [AOS17040.1]
  ATY45_20495 [AOS16511.1]

Together, these records describe Xanthomonas oryzae pv. oryzae PXO236.